Biotin biosynthesis in Simiduia aestuariiviva

Class: Cofactor biosynthesis. Proteins placed by automatic annotation (unreviewed entries).

Sub-pathway: 7,8-diaminononanoate from 8-amino-7-oxononanoate (SAM route)
Step 1 of 1: adenosylmethionine--8-amino-7-oxononanoate transaminase (EC 2.6.1.62). Genes: bioA (FHS30_001665, A0A839UP26)
  (8S)-8-amino-7-oxononanoate + S-adenosyl-L-methionine = S-adenosyl-4-methylsulfanyl-2-oxobutanoate + (7R,8S)-7,8-diammoniononanoate [RHEA:16861]

Sub-pathway: biotin from 7,8-diaminononanoate
Step 1 of 2: dethiobiotin synthase (EC 6.3.3.3). Genes: bioD (FHS30_000202, A0A839UMQ4)
  (7R,8S)-7,8-diammoniononanoate + CO2 + ATP = (4R,5S)-dethiobiotin + ADP + phosphate + 3 H(+) [RHEA:15805]
Step 2 of 2: biotin synthase (EC 2.8.1.6). Genes: bioB (FHS30_000197, A0A839UJS5)
  (4R,5S)-dethiobiotin + (sulfur carrier)-SH + 2 reduced [2Fe-2S]-[ferredoxin] + 2 S-adenosyl-L-methionine = (sulfur carrier)-H + biotin + 2 5'-deoxyadenosine + 2 L-methionine + 2 oxidized [2Fe-2S]-[ferredoxin] [RHEA:22060]

Not placed at a step:
Member: malonyl-[acyl-carrier protein] O-methyltransferase (EC 2.1.1.197). Genes: bioC (FHS30_000200, A0A839UG52)
  malonyl-[ACP] + S-adenosyl-L-methionine = malonyl-[ACP] methyl ester + S-adenosyl-L-homocysteine [RHEA:17105]
Member: 8-amino-7-oxononanoate synthase (EC 2.3.1.47). Genes: bioF (FHS30_000198, A0A839UGL1)
  6-carboxyhexanoyl-[ACP] + L-alanine + H(+) = (8S)-8-amino-7-oxononanoate + holo-[ACP] + CO2 [RHEA:42288]
